Glyoxylate cycle in Anoxybacillus thermarum

Class: Carbohydrate metabolism. Proteins placed by automatic annotation (unreviewed entries).

Sub-pathway: (S)-malate from isocitrate
Step 2 of 2: malate synthase (EC 2.3.3.9). Genes: glcB (LH47_01055, A0A0D0RZV4)
  glyoxylate + acetyl-CoA + H2O = (S)-malate + CoA + H(+) [RHEA:18181]
